Alanine and Aspartate Metabolism in Bartonella alsatica IBS 382
Subsystem of EMBL GEMs Bartonella alsatica IBS 382, a genome-scale metabolic model of Bartonella alsatica IBS 382. It holds 4 reactions and 3 genes.
The model file names no subsystems; reactions are grouped by the subsystem or pathway that their identifiers have in BiGG, VMH, KEGG or MetaCyc, so a group may be only a fragment of its pathway.

reaction | equation | compartment | EC | gene rule | PMID
ALAR: Alanine racemase | L-Alanine ⇌ D-Alanine | cytosol | 5.1.1.1 | WP_005864665.1 | -
ASNN: L-asparaginase | L-Asparagine + H2O → L-Aspartate + Ammonium | cytosol | 3.5.1.38 | WP_005866161.1 | -
ASPTA: Aspartate transaminase | 2-Oxoglutarate + L-Aspartate ⇌ L-Glutamate + Oxaloacetate | cytosol | 2.6.1.1 | WP_005864845.1 | -
ASNNpp: L-asparaginase | L-Asparagine + H2O → L-Aspartate + Ammonium | periplasm | 3.5.1.38 | WP_005866161.1 | -

Genes: WP_005864665.1, WP_005866161.1, WP_005864845.1